A KEGG organism pathway
Organism: Pseudalkalibacillus nanhaiensis (Prokaryotes > Bacteria > Bacilli > Pseudalkalibacillus)
Projected from a reference pathway through KEGG orthologs, so not all of it need apply to this organism.
Only part of this genome's gene assignments is listed here.

## Genes
  ligA (V1497_01925): DNA ligase (NAD+) [K01972; EC 6.5.1.2]
  dnaN (V1497_00010): DNA polymerase III subunit beta [K02338; EC 2.7.7.7]
  holB (V1497_00235): DNA polymerase III subunit delta' [K02341; EC 2.7.7.7]
  dnaX (V1497_00170): DNA polymerase III subunit gamma/tau [K02343; EC 2.7.7.7]
  ssb (V1497_18625): single-strand DNA-binding protein [K03111]
  mutS (V1497_08725): DNA mismatch repair protein MutS [K03555]
  mutL (V1497_08730): DNA mismatch repair protein MutL [K03572]
  xseA (V1497_11725): exodeoxyribonuclease VII large subunit [K03601; EC 3.1.11.6]
  recJ (V1497_13160): single-stranded-DNA-specific exonuclease [K07462; EC 3.1.-.-]

The pathway described above: Mismatch repair - Pseudalkalibacillus nanhaiensis
KEGG pathway pnh03430
Class: Genetic Information Processing > Replication and repair

DNA mismatch repair (MMR) is a highly conserved biological pathway that plays a key role in maintaining genomic stability. MMR corrects DNA mismatches generated during DNA replication, thereby preventing mutations from becoming permanent in dividing cells. MMR also suppresses homologous recombination and was recently shown to play a role in DNA damage signaling. Defects in MMR are associated with genome-wide instability, predisposition to certain types of cancer including HNPCC, resistance to certain chemotherapeutic agents, and abnormalities in meiosis and sterility in mammalian systems. The Escherichia coli MMR pathway has been extensively studied and is well characterized. In E. coli, the mismatch-activated MutS-MutL-ATP complex licenses MutH to incise the nearest unmethylated GATC sequence. UvrD and an exonuclease generate a gap. This gap is filled by pol III and DNA ligase. The GATC sites are then methylated by Dam. Several human MMR proteins have been identified based on their homology to E. coli MMR proteins. These include human homologs of MutS and MutL. Although E. coli MutS and MutL proteins are homodimers, human MutS and MutL homologs are heterodimers. The role of hemimethylated dGATC sites as a signal for strand discrimination is not conserved from E. coli to human. Human MMR is presumed to be nick-directed in vivo, and is thought to discriminate daughter and template strands using a strand-specific nick.
